Organism: Salinimicrobium sediminis. Proteins placed by automatic annotation (unreviewed entries).

Sub-pathway: glutaryl-CoA from L-lysine
Step 6 of 6: dihydrolipoyllysine-residue succinyltransferase (EC 2.3.1.61). Genes: SAMN06296241_1247 (A0A285X325)
  N(6)-[(R)-dihydrolipoyl]-L-lysyl-[protein] + succinyl-CoA = N(6)-[(R)-S(8)-succinyldihydrolipoyl]-L-lysyl-[protein] + CoA [RHEA:15213]

Pathway: L-lysine degradation via saccharopine pathway (amino-acid degradation) in Salinimicrobium sediminis.
